Ligand: Spn42Da
Organism: Drosophila melanogaster

Receptors in cell-cell communication lists:
- CG9095: listed by FlyPhoneDB2; other; moderate rank; prediction